Xylan Metabolism in Actinopolymorpha cephalotaxi CPCC 202808
Subsystem of EMBL GEMs Actinopolymorpha cephalotaxi CPCC 202808, a genome-scale metabolic model of Actinopolymorpha cephalotaxi CPCC 202808. It holds 4 reactions and 2 genes.
The model file names no subsystems; reactions are grouped by the subsystem or pathway that their identifiers have in BiGG, VMH, KEGG or MetaCyc, so a group may be only a fragment of its pathway.

reaction | equation | compartment | EC | gene rule | PMID
GLCURS1: Alpha-glucuronidase, de-branching xylan | H2O + Xylan (4 backbone units, 1 glcur side chain) ⇌ D-Glucuronate + Xylotetraose | cytosol | - | - | -
XYLOS1: Exo-xylosidase | 3 H2O + Xylotetraose ⇌ 4 D-Xylose | cytosol | - | WP_092886604.1 or WP_092888525.1 | -
XYLOS2: Exo-xylosidase | 2 H2O + Xylotriose ⇌ 3 D-Xylose | cytosol | - | WP_092886604.1 or WP_092888525.1 | -
XYLOS3: Exo-xylosidase | H2O + Xylobiose ⇌ 2 D-Xylose | cytosol | - | WP_092886604.1 or WP_092888525.1 | -